Pathway: Ascorbate and aldarate metabolism - Sutcliffiella cohnii
KEGG pathway bcoh00053
Organism: Sutcliffiella cohnii (Prokaryotes > Bacteria > Bacilli > Sutcliffiella)
Projected from a reference pathway through KEGG orthologs, so not all of it need apply to this organism.
Only part of this genome's gene assignments is listed here.
Class: Metabolism > Carbohydrate metabolism

## Reactions
L-Ribulose 5-phosphate <=> D-Xylulose 5-phosphate (R05850, EC 5.1.3.4). Catalysed by L-ribulose-5-phosphate 4-epimerase: araD (BC6307_20580).
